Pathway: Non-homologous end-joining - Aureococcus anophagefferens
KEGG pathway aaf03450
Organism: Aureococcus anophagefferens (Eukaryotes > Protists > Stramenopiles > Pelagophytes)
Derived from the reference map by orthology, which does not show that the pathway is active here.
Class: Genetic Information Processing > Replication and repair

[Genes]
AURANDRAFT_69001: hypothetical protein [K10884]
AURANDRAFT_72789: hypothetical protein [K10865]
AURANDRAFT_19112: hypothetical protein [K04799; EC 3.1.-.-]
AURANDRAFT_53007: hypothetical protein [K04799; EC 3.1.-.-]
AURANDRAFT_4733: hypothetical protein
